# Protein homeostasis > ubiquitin-proteasome system > ubiquitin-fold protein deconjugation > ubiquitin deconjugation > OTU deubiquitinase activities > deubiquitinase (OTU2)

Organism: Capsicum annuum
Source: MapMan bin assignment (PLAZA 5.0)

Genes assigned to this bin (1):
- CAN.G337.132

Identifier: 19.2.3.1.2.2
Parent bin: Protein homeostasis > ubiquitin-proteasome system > ubiquitin-fold protein deconjugation > ubiquitin deconjugation > OTU deubiquitinase activities
